Organism: Porphyridium purpureum. Proteins placed by automatic annotation (unreviewed entries).

Member: molybdopterin synthase (EC 2.8.1.12). Genes: FVE85_0635 (A0A5J4YZX0)
  2 [molybdopterin-synthase sulfur-carrier protein]-C-terminal-Gly-aminoethanethioate + cyclic pyranopterin phosphate + H2O = molybdopterin + 2 [molybdopterin-synthase sulfur-carrier protein]-C-terminal Gly-Gly + 2 H(+) [RHEA:26333]
Member: molybdopterin molybdotransferase (EC 2.10.1.1); molybdopterin adenylyltransferase (EC 2.7.7.75). Genes: FVE85_5991 (A0A5J4Z440)
  adenylyl-molybdopterin + molybdate = Mo-molybdopterin + AMP + H(+) [RHEA:35047]
  molybdopterin + ATP + H(+) = adenylyl-molybdopterin + diphosphate [RHEA:31331]
Member: GTP 3',8-cyclase (EC 4.1.99.22). Genes: FVE85_2758 (A0A5J4YVT7)
  GTP + AH2 + S-adenosyl-L-methionine = (8S)-3',8-cyclo-7,8-dihydroguanosine 5'-triphosphate + 5'-deoxyadenosine + L-methionine + A + H(+) [RHEA:49576]
Member: cyclic pyranopterin monophosphate synthase (EC 4.6.1.17). Genes: FVE85_5872 (A0A5J4Z6L0)
  (8S)-3',8-cyclo-7,8-dihydroguanosine 5'-triphosphate = cyclic pyranopterin phosphate + diphosphate [RHEA:49580]

Pathway: molybdopterin biosynthesis (cofactor biosynthesis) in Porphyridium purpureum.
